Heme O biosynthesis in Hymenobacter gelipurpurascens

Class: Porphyrin-containing compound metabolism. Proteins placed by automatic annotation (unreviewed entries).

Sub-pathway: heme O from protoheme
Step 1 of 1: heme o synthase (EC 2.5.1.141). Genes: ctaB (SAMN06265337_2558, A0A212U9K4)
  heme b + (2E,6E)-farnesyl diphosphate + H2O = Fe(II)-heme o + diphosphate [RHEA:28070]
